One subsystem of EMBL GEMs Nocardioides insulae DSM 17944, a genome-scale metabolic model of Nocardioides insulae DSM 17944: 3 reactions and 1 gene.
The model file names no subsystems; reactions are grouped by the subsystem or pathway that their identifiers have in BiGG, VMH, KEGG or MetaCyc, so a group may be only a fragment of its pathway.

1. FmnRD dependent monooxygenase  methanesulfonate
   Methanesulfonate + O2 + Flavin mononucleotide reduced -> Formaldehyde + FMN + H+ + H2O + Sulfite  (cytosol)
   Genes: WP_051218552.1

2. FMN dependent monooxygenase  hexanesulfonate
   O2 + Flavin mononucleotide reduced + Hexanesulfonate -> FMN + H+ + H2O + Sulfite + Hexanal  (cytosol)
   Genes: WP_051218552.1

3. FMN dependent monooxygenase  taurine
   O2 + Taurine + Flavin mononucleotide reduced -> FMN + H+ + H2O + Sulfite + Aminoacetaldehyde  (cytosol)
   Genes: WP_051218552.1

Subsystem: Phosphate and sulfur